Pathway: Arginine and proline metabolism - Nothoprocta perdicaria (Chilean tinamou)
KEGG pathway npd00330
Organism: Nothoprocta perdicaria (Chilean tinamou) (Eukaryotes > Animals > Birds > Palaeognathae)
Derived from the reference map by orthology, which does not show that the pathway is active here.
Class: Metabolism > Amino acid metabolism

Proline metabolism (module M00972, complete in this genome)
(1) L-Ornithine <=> L-Glutamate 5-semialdehyde. L-Ornithine + 2-Oxoglutarate <=> L-Glutamate 5-semialdehyde + L-Glutamate (R00667, EC 2.6.1.13). Catalysed by ornithine--oxo-acid transaminase: OAT (112947789).
(2) L-Glutamate 5-semialdehyde <=> (S)-1-Pyrroline-5-carboxylate. L-Glutamate 5-semialdehyde <=> (S)-1-Pyrroline-5-carboxylate + H2O (R03314). Non-enzymatic.
(3) (S)-1-Pyrroline-5-carboxylate <=> L-Proline. L-Proline + NAD+ <=> (S)-1-Pyrroline-5-carboxylate + NADH + H+ (R01248, EC 1.5.1.2). Catalysed by pyrroline-5-carboxylate reductase: PYCR1 (112945264), PYCR3 (112954002). Alternatively: L-Proline + NADP+ <=> (S)-1-Pyrroline-5-carboxylate + NADPH + H+ (R01251, EC 1.5.1.2). Catalysed by pyrroline-5-carboxylate reductase: PYCR1, PYCR3.
(4) L-Proline => (S)-1-Pyrroline-5-carboxylate. L-Proline + Quinone <=> (S)-1-Pyrroline-5-carboxylate + Hydroquinone (R01253, EC 1.5.5.2). Catalysed by proline dehydrogenase: 112951047.

Creatine pathway (module M00047, complete in this genome)
(1) L-Arginine <=> Guanidinoacetate. L-Arginine + Glycine <=> L-Ornithine + Guanidinoacetate (R00565, EC 2.1.4.1). Catalysed by glycine amidinotransferase: GATM (112952878).
(2) Guanidinoacetate => Creatine. S-Adenosyl-L-methionine + Guanidinoacetate <=> S-Adenosyl-L-homocysteine + Creatine (R01883, EC 2.1.1.2). Catalysed by guanidinoacetate N-methyltransferase: GAMT (112946913).
(3) Creatine => Phosphocreatine. ATP + Creatine <=> ADP + Phosphocreatine (R01881, EC 2.7.3.2). Catalysed by creatine kinase: CKMT2 (112944456), CKMT1A (112948347), CKB (112955352); creatine kinase M-type: 112956261.
(4) Phosphocreatine => Creatinine. Phosphocreatine <=> Creatinine + Orthophosphate (R07420). Non-enzymatic.

Proline biosynthesis, glutamate => proline (module M00015, complete in this genome)
(1) L-Glutamate => L-Glutamyl 5-phosphate. ATP + L-Glutamate <=> ADP + L-Glutamyl 5-phosphate (R00239, EC 2.7.2.11). Catalysed by delta-1-pyrroline-5-carboxylate synthetase: ALDH18A1 (112944710).
(2) L-Glutamyl 5-phosphate => L-Glutamate 5-semialdehyde. L-Glutamate 5-semialdehyde + Orthophosphate + NADP+ <=> L-Glutamyl 5-phosphate + NADPH + H+ (R03313, EC 1.2.1.41). Catalysed by delta-1-pyrroline-5-carboxylate synthetase: ALDH18A1.
(3) L-Glutamate 5-semialdehyde <=> (S)-1-Pyrroline-5-carboxylate. L-Glutamate 5-semialdehyde <=> (S)-1-Pyrroline-5-carboxylate + H2O (R03314). Non-enzymatic.
(4) (S)-1-Pyrroline-5-carboxylate <=> L-Proline. Reaction R01251 (PYCR1, PYCR3), as in step 3 of module M00972.

Polyamine biosynthesis, arginine => ornithine => putrescine (module M00134, complete in this genome)
(1) L-Arginine => L-Ornithine. L-Arginine + H2O <=> L-Ornithine + Urea (R00551, EC 3.5.3.1). Catalysed by arginase: ARG2 (112946403).
(2) L-Ornithine => Putrescine. L-Ornithine <=> Putrescine + CO2 (R00670, EC 4.1.1.17). Catalysed by ornithine decarboxylase: ODC1 (112945464).

GABA biosynthesis, eukaryotes, putrescine => GABA (module M00135, complete in this genome)
(1) Putrescine => N-Acetylputrescine. Reaction R01156. No gene is listed for this step.
(2) N-Acetylputrescine => N4-Acetylaminobutanal. N-Acetylputrescine + H2O + Oxygen <=> N4-Acetylaminobutanal + Ammonia + Hydrogen peroxide (R04025, EC 1.4.3.4). Catalysed by monoamine oxidase: 112951344, 112951345.
(3) N4-Acetylaminobutanal => 4-Acetamidobutanoate. N4-Acetylaminobutanal + NAD+ + H2O <=> 4-Acetamidobutanoate + NADH + H+ (R05050, EC 1.2.1.3). Catalysed by aldehyde dehydrogenase (NAD+): ALDH2 (112949384), ALDH3A2 (112954718); aldehyde dehydrogenase family 9 member A1: ALDH9A1 (112950395); aldehyde dehydrogenase family 7 member A1: ALDH7A1 (112953492).
(4) 4-Acetamidobutanoate => 4-Aminobutanoate. Reaction R01987. No gene is listed for this step.

Polyamine biosynthesis, arginine => agmatine => putrescine => spermidine (module M00133, partly present)
(1) L-Arginine => Agmatine. L-Arginine <=> Agmatine + CO2 (R00566, EC 4.1.1.19). Catalysed by arginine decarboxylase: AZIN2 (112950736).
(2) Agmatine => Putrescine. Reaction R01157. No gene is listed for this step.
(3) New starting compound: S-Adenosyl-L-methionine => S-Adenosylmethioninamine. S-Adenosyl-L-methionine + H+ <=> S-Adenosylmethioninamine + CO2 (R00178, EC 4.1.1.50). Catalysed by S-adenosylmethionine decarboxylase: AMD1 (112948452).
(4) S-Adenosylmethioninamine + Putrescine => Spermidine. S-Adenosylmethioninamine + Putrescine <=> 5'-Methylthioadenosine + Spermidine (R01920, EC 2.5.1.16). Catalysed by spermidine synthase: SRM (112959529).

Further reactions
- L-Glutamate 5-semialdehyde => L-Glutamate. L-Glutamate 5-semialdehyde + NADP+ + H2O <=> L-Glutamate + NADPH + H+ (R13148, EC 1.2.1.88). Catalysed by 1-pyrroline-5-carboxylate dehydrogenase: ALDH4A1 (112959550).
- L-Arginine => N(omega)-Hydroxyarginine. L-Arginine + Oxygen + NADPH + H+ <=> N(omega)-Hydroxyarginine + NADP+ + H2O (R00558, EC 1.14.13.39). Catalysed by nitric-oxide synthase, brain: NOS1 (112950374); nitric-oxide synthase, inducible: NOS2 (112954567); nitric-oxide synthase, endothelial: 112958193.
- N(omega)-Hydroxyarginine => Nitric oxide. NADPH + 2 N(omega)-Hydroxyarginine + 2 Oxygen + H+ <=> NADP+ + 2 Nitric oxide + 2 L-Citrulline + 2 H2O (R00111, EC 1.14.13.39). Catalysed by nitric-oxide synthase, brain: NOS1; nitric-oxide synthase, inducible: NOS2; nitric-oxide synthase, endothelial: 112958193.
- 4-Guanidinobutanoate <=> 4-Aminobutanoate. 4-Guanidinobutanoate + H2O <=> 4-Aminobutanoate + Urea (R01990, EC 3.5.3.7). Catalysed by taurocyamine/4-guanidinobutanoate/3-guanidinopropanoate hydrolase: AGMAT (112959564).
- 4-Aminobutanoate => 4-Guanidinobutanoate. L-Arginine + 4-Aminobutanoate <=> L-Ornithine + 4-Guanidinobutanoate (R01989, EC 2.1.4.1). Catalysed by glycine amidinotransferase: GATM.
- 4-Aminobutanoate <=> Homocarnosine. ATP + L-Histidine + 4-Aminobutanoate <=> ADP + Orthophosphate + Homocarnosine (R01991, EC 6.3.2.11). Catalysed by carnosine synthase: CARNS1 (112957577).
- 4-Aminobutanoate => Homocarnosine. Homocarnosine + H2O <=> 4-Aminobutanoate + L-Histidine (R01992, EC 3.4.13.18, 3.4.13.20). Catalysed by beta-Ala-His dipeptidase: CNDP1 (112947652); cytosolic nonspecific dipeptidase: CNDP2 (112947629).
- Putrescine => 4-Aminobutyraldehyde. Putrescine + Oxygen + H2O <=> 4-Aminobutyraldehyde + Ammonia + Hydrogen peroxide (R01151, EC 1.4.3.22). Catalysed by diamine oxidase: AOC1 (112956255).
- 4-Aminobutyraldehyde => 4-Aminobutanoate. 4-Aminobutyraldehyde + NADP+ + H2O <=> 4-Aminobutanoate + NADPH + H+ (R01986, EC 1.2.1.3). Catalysed by aldehyde dehydrogenase (NAD+): ALDH2, ALDH3A2; aldehyde dehydrogenase family 9 member A1: ALDH9A1; aldehyde dehydrogenase family 7 member A1: ALDH7A1.
- 4-Aminobutyraldehyde => 4-Aminobutanoate. 4-Aminobutyraldehyde + NAD+ + H2O <=> 4-Aminobutanoate + NADH + H+ (R02549, EC 1.2.1.3). Catalysed by aldehyde dehydrogenase (NAD+): ALDH2, ALDH3A2; aldehyde dehydrogenase family 9 member A1: ALDH9A1; aldehyde dehydrogenase family 7 member A1: ALDH7A1.
- Putrescine => N-Acetylputrescine. Acetyl-CoA + Putrescine <=> CoA + N-Acetylputrescine (R01154, EC 2.3.1.57). Catalysed by diamine N-acetyltransferase: SAT1 (112946748).
- S-Adenosylmethioninamine + Spermidine => Spermine. S-Adenosylmethioninamine + Spermidine <=> 5'-Methylthioadenosine + Spermine (R02869, EC 2.5.1.22). Catalysed by spermine synthase: SMS (112958431).
- Spermine => Spermidine. Spermine + Oxygen + H2O <=> Spermidine + 3-Aminopropanal + Hydrogen peroxide (R09076, EC 1.5.3.16). Catalysed by spermine oxidase: SMOX (112955566).
- L-Glutamate 5-semialdehyde => L-Glutamate. L-Glutamate 5-semialdehyde + NAD+ + H2O <=> L-Glutamate + NADH + H+ (R00245, EC 1.2.1.88). Catalysed by 1-pyrroline-5-carboxylate dehydrogenase: ALDH4A1.
- (S)-1-Pyrroline-5-carboxylate => L-Glutamate. (S)-1-Pyrroline-5-carboxylate + NAD+ + 2 H2O <=> L-Glutamate + NADH + H+ (R00707, EC 1.2.1.88). Catalysed by 1-pyrroline-5-carboxylate dehydrogenase: ALDH4A1.
- L-Proline => Hydroxyproline. L-Proline + 2-Oxoglutarate + Oxygen <=> Hydroxyproline + Succinate + CO2 (R01252, EC 1.14.11.2). Catalysed by prolyl 4-hydroxylase: P4HA3 (112949163), P4HA1 (112952206), P4HA2 (112952932).
- L-1-Pyrroline-3-hydroxy-5-carboxylate => Hydroxyproline. Hydroxyproline + NAD+ <=> L-1-Pyrroline-3-hydroxy-5-carboxylate + NADH + H+ (R03291, EC 1.5.1.2). Catalysed by pyrroline-5-carboxylate reductase: PYCR1, PYCR3.
- L-1-Pyrroline-3-hydroxy-5-carboxylate => Hydroxyproline. Hydroxyproline + NADP+ <=> L-1-Pyrroline-3-hydroxy-5-carboxylate + NADPH + H+ (R03293, EC 1.5.1.2). Catalysed by pyrroline-5-carboxylate reductase: PYCR1, PYCR3.
- L-4-Hydroxyglutamate semialdehyde => L-erythro-4-Hydroxyglutamate. L-erythro-4-Hydroxyglutamate + NADH + H+ <=> L-4-Hydroxyglutamate semialdehyde + NAD+ + H2O (R05051, EC 1.2.1.88). Catalysed by 1-pyrroline-5-carboxylate dehydrogenase: ALDH4A1.
- L-erythro-4-Hydroxyglutamate => (4R)-4-Hydroxy-2-oxoglutarate. L-erythro-4-Hydroxyglutamate + 2-Oxoglutarate <=> (4R)-4-Hydroxy-2-oxoglutarate + L-Glutamate (R05052, EC 2.6.1.1). Catalysed by aspartate aminotransferase, cytoplasmic: GOT1 (112957060); aspartate aminotransferase, mitochondrial: GOT2 (112943209).
- (4R)-4-Hydroxy-2-oxoglutarate => Glyoxylate + Pyruvate. (4R)-4-Hydroxy-2-oxoglutarate <=> Pyruvate + Glyoxylate (R00471, EC 4.1.3.16). Catalysed by 4-hydroxy-2-oxoglutarate aldolase: HOGA1 (112957175).
- L-1-Pyrroline-3-hydroxy-5-carboxylate => L-erythro-4-Hydroxyglutamate. L-1-Pyrroline-3-hydroxy-5-carboxylate + NAD+ + 2 H2O <=> L-erythro-4-Hydroxyglutamate + NADH + H+ (R04444, EC 1.2.1.88). Catalysed by 1-pyrroline-5-carboxylate dehydrogenase: ALDH4A1.
- L-1-Pyrroline-3-hydroxy-5-carboxylate => L-erythro-4-Hydroxyglutamate. L-1-Pyrroline-3-hydroxy-5-carboxylate + NADP+ + 2 H2O <=> L-erythro-4-Hydroxyglutamate + NADPH + H+ (R04445, EC 1.2.1.88). Catalysed by 1-pyrroline-5-carboxylate dehydrogenase: ALDH4A1.
- D-Proline => 1-Pyrroline-2-carboxylate. D-Proline + Oxygen <=> 1-Pyrroline-2-carboxylate + Hydrogen peroxide (R02894, EC 1.4.3.3). Catalysed by D-amino-acid oxidase: DAO (112945192).
- Peptide => L-Proline. Peptide + H2O <=> L-Proline + Peptide (R00135, EC 3.4.11.5). Catalysed by cytosol aminopeptidase: LAP3 (112958534).
- trans-3-Hydroxy-L-proline => 1-Pyrroline-2-carboxylate. trans-3-Hydroxy-L-proline <=> 1-Pyrroline-2-carboxylate + H2O (R04374, EC 4.2.1.77). Catalysed by trans-L-3-hydroxyproline dehydratase: L3HYPDH (112959680).

Modules complete in this genome
- Polyamine biosynthesis, arginine => ornithine => putrescine (M00134)
- GABA biosynthesis, eukaryotes, putrescine => GABA (M00135)
- Creatine pathway (M00047)
- Proline biosynthesis, glutamate => proline (M00015)
- Proline degradation, proline => glutamate (M00970)
- Proline metabolism (M00972)
